One subsystem of EMBL GEMs Hydrogenimonas thermophila EP1 55 1, a genome-scale metabolic model of Hydrogenimonas thermophila EP1 55 1: 9 reactions and 11 genes.
The model file names no subsystems; reactions are grouped by the subsystem or pathway that their identifiers have in BiGG, VMH, KEGG or MetaCyc, so a group may be only a fragment of its pathway.

1. Agmatine deaminase, EC 3.5.3.12
   Agmatine + H2O => H+ + Ammonium + N-Carbamoylputrescine  (cytosol)
   Genes: WP_092913769.1

2. N-carbamoylputrescine amidohydrolase
   2 H+ + 2 H2O + N-Carbamoylputrescine => Bicarbonate + Ammonium + Putrescine  (cytosol)
   Genes: WP_092913814.1

3. Carboxylic acid dissociation
   CO2 + H2O <=> Carbonic acid  (cytosol)
   Genes: WP_092912833.1

4. Nitrous oxide reductase (nadh), EC 1.7.99.6
   H+ + Nitrous oxide + NADH => H2O + NAD+ + Nitrogen  (cytosol)
   Genes: WP_092913930.1

5. Ferredoxin-nitrate reductase, EC 1.7.7.2
   2 H+ + Nitrate + 2 Reduced ferredoxin => H2O + Nitrite + 2 Oxidized ferredoxin  (cytosol)
   Genes: WP_092914211.1

6. Ferredoxin-Nitrite Reductase, EC 1.7.7.1
   8 H+ + Nitrite + 6 Reduced ferredoxin => 2 H2O + Ammonium + 6 Oxidized ferredoxin  (cytosol)
   Genes: WP_092912862.1

7. Nitrate reductase (Ubiquinol-8)
   Ubiquinol-8 [cytosol] + Nitrate [periplasm] => Ubiquinone-8 [cytosol] + H2O [periplasm] + Nitrite [periplasm]
   Genes: (WP_092910054.1 and WP_092910063.1 and WP_092910072.1) or (WP_092910054.1 and WP_092910057.1 and WP_092910060.1 and WP_092910063.1 and WP_092910072.1)

8. Nitrate reductase (Menaquinol-8) (periplasm), EC 1.7.99.4
   Menaquinol 8 [cytosol] + Nitrate [periplasm] => Menaquinone 8 [cytosol] + H2O [periplasm] + Nitrite [periplasm]
   Genes: WP_092910054.1 and WP_092910063.1 and WP_092910072.1

9. Nitrate reductase (Cytochrome c) periplasmic
   4 H+ [cytosol] + Nitrate [cytosol] + 2 Ferrocytochrome C [cytosol] => H2O [cytosol] + Nitrite [cytosol] + 2 H+ [periplasm] + 2 Ferricytochrome c [cytosol]

Subsystem: Nitrogen metabolism